A KEGG organism pathway
Organism: Rhizobium indigoferae (Prokaryotes > Bacteria > Alphaproteobacteria > Rhizobium)
Projected from a reference pathway through KEGG orthologs, so not all of it need apply to this organism.
Only part of this genome's gene assignments is listed here.

Reaction sequence 1
1. Acetyl-CoA + Oxaloacetate <=> Citrate. Citrate + CoA <=> Acetyl-CoA + H2O + Oxaloacetate (R00351, EC 2.3.3.1). Catalysed by citrate synthase: gltA (U5G49_001807), U5G49_002049, U5G49_002050.
2. Citrate <=> Isocitrate. Citrate <=> cis-Aconitate + H2O (R01325, EC 4.2.1.3). Catalysed by aconitate hydratase: acnA (U5G49_004168). Then: Isocitrate <=> cis-Aconitate + H2O (R01900, EC 4.2.1.3). Catalysed by aconitate hydratase: acnA. Alternatively: Citrate <=> Isocitrate (R01324, EC 4.2.1.3). Catalysed by aconitate hydratase: acnA.
3. Isocitrate => 2-Oxoglutarate. Isocitrate + NADP+ <=> Oxalosuccinate + NADPH + H+ (R01899, EC 1.1.1.42). Catalysed by isocitrate dehydrogenase: U5G49_002184, U5G49_007221. Then: Oxalosuccinate <=> 2-Oxoglutarate + CO2 (R00268, EC 1.1.1.42). Catalysed by isocitrate dehydrogenase: U5G49_002184, U5G49_007221. Alternatively: Isocitrate + NADP+ <=> 2-Oxoglutarate + CO2 + NADPH + H+ (R00267, EC 1.1.1.42). Catalysed by isocitrate dehydrogenase: U5G49_002184, U5G49_007221.
4. 2-Oxoglutarate + Enzyme N6-(lipoyl)lysine => [Dihydrolipoyllysine-residue succinyltransferase] S-succinyldihydrolipoyllysine. 2-Oxoglutarate + Thiamin diphosphate <=> 3-Carboxy-1-hydroxypropyl-ThPP + CO2 (R00621, EC 1.2.4.2). Catalysed by 2-oxoglutarate dehydrogenase E1 component: U5G49_004090. Then: 3-Carboxy-1-hydroxypropyl-ThPP + Enzyme N6-(lipoyl)lysine <=> [Dihydrolipoyllysine-residue succinyltransferase] S-succinyldihydrolipoyllysine + Thiamin diphosphate (R03316, EC 1.2.4.2). Catalysed by 2-oxoglutarate dehydrogenase E1 component: U5G49_004090. Alternatively: 2-Oxoglutarate + Enzyme N6-(lipoyl)lysine <=> [Dihydrolipoyllysine-residue succinyltransferase] S-succinyldihydrolipoyllysine + CO2 (R01700, EC 1.2.4.2). Catalysed by 2-oxoglutarate dehydrogenase E1 component: U5G49_004090.
5. [Dihydrolipoyllysine-residue succinyltransferase] S-succinyldihydrolipoyllysine <=> Succinyl-CoA + Enzyme N6-(dihydrolipoyl)lysine. Succinyl-CoA + Enzyme N6-(dihydrolipoyl)lysine <=> CoA + [Dihydrolipoyllysine-residue succinyltransferase] S-succinyldihydrolipoyllysine (R02570, EC 2.3.1.61). Catalysed by 2-oxoglutarate dehydrogenase E2 component (dihydrolipoamide succinyltransferase): odhB (U5G49_004088).
6. Enzyme N6-(dihydrolipoyl)lysine <=> Enzyme N6-(lipoyl)lysine. Enzyme N6-(dihydrolipoyl)lysine + NAD+ <=> Enzyme N6-(lipoyl)lysine + NADH + H+ (R07618, EC 1.8.1.4). Catalysed by dihydrolipoyl dehydrogenase: lpdA (U5G49_001820), lpdA (U5G49_004083), lpdA (U5G49_006611).
7. Succinyl-CoA <=> Succinate. ATP + Succinate + CoA <=> ADP + Orthophosphate + Succinyl-CoA (R00405, EC 6.2.1.5). Catalysed by succinyl-CoA synthetase alpha subunit: sucD (U5G49_004091); succinyl-CoA synthetase beta subunit: sucC (U5G49_004093).
8. Succinate <=> Fumarate. Quinone + Succinate <=> Hydroquinone + Fumarate (R02164, EC 1.3.5.1). Catalysed by succinate dehydrogenase flavoprotein subunit: sdhA (U5G49_004099), sdhA (U5G49_006458); succinate dehydrogenase iron-sulfur subunit: U5G49_004098, U5G49_006457; succinate dehydrogenase cytochrome b subunit: sdhC (U5G49_004101), sdhC (U5G49_006460); succinate dehydrogenase membrane anchor subunit: sdhD (U5G49_004100), sdhD (U5G49_006459).
9. Fumarate <=> (S)-Malate. (S)-Malate <=> Fumarate + H2O (R01082, EC 4.2.1.2). Catalysed by fumarate hydratase, class I: U5G49_002255; fumarate hydratase, class II: fumC (U5G49_002253), fumC (U5G49_006456).
10. (S)-Malate <=> Oxaloacetate. (S)-Malate + NAD+ <=> Oxaloacetate + NADH + H+ (R00342, EC 1.1.1.37). Catalysed by malate dehydrogenase: mdh (U5G49_004094).

Reaction sequence 2
1. Pyruvate + Thiamin diphosphate => 2-(alpha-Hydroxyethyl)thiamine diphosphate. Pyruvate + Thiamin diphosphate <=> 2-(alpha-Hydroxyethyl)thiamine diphosphate + CO2 (R00014, EC 1.2.4.1). Catalysed by pyruvate dehydrogenase E1 component subunit alpha: pdhA (U5G49_001815); pyruvate dehydrogenase E1 component subunit beta: U5G49_001816.
2. 2-(alpha-Hydroxyethyl)thiamine diphosphate + Enzyme N6-(lipoyl)lysine <=> [Dihydrolipoyllysine-residue acetyltransferase] S-acetyldihydrolipoyllysine + Thiamin diphosphate (R03270, EC 1.2.4.1). Catalysed by pyruvate dehydrogenase E1 component subunit alpha: pdhA; pyruvate dehydrogenase E1 component subunit beta: U5G49_001816.
3. [Dihydrolipoyllysine-residue acetyltransferase] S-acetyldihydrolipoyllysine <=> Acetyl-CoA + Enzyme N6-(dihydrolipoyl)lysine. Acetyl-CoA + Enzyme N6-(dihydrolipoyl)lysine <=> CoA + [Dihydrolipoyllysine-residue acetyltransferase] S-acetyldihydrolipoyllysine (R02569, EC 2.3.1.12). Catalysed by pyruvate dehydrogenase E2 component (dihydrolipoyllysine-residue acetyltransferase): U5G49_001817.
- Alternative to steps 1-3: Pyruvate => Acetyl-CoA. Pyruvate + CoA + NAD+ <=> Acetyl-CoA + CO2 + NADH + H+ (R00209, EC 1.2.1.104). Catalysed by pyruvate dehydrogenase E1 component subunit alpha: pdhA; pyruvate dehydrogenase E1 component subunit beta: U5G49_001816; dihydrolipoyl dehydrogenase: lpdA; pyruvate dehydrogenase E2 component (dihydrolipoyllysine-residue acetyltransferase): U5G49_001817.
4. Enzyme N6-(dihydrolipoyl)lysine <=> Enzyme N6-(lipoyl)lysine. Reaction R07618 (lpdA), as in step 6 of reaction sequence 1.

Further reactions
- Oxaloacetate => Phosphoenolpyruvate. ATP + Oxaloacetate <=> ADP + Phosphoenolpyruvate + CO2 (R00341, EC 4.1.1.49). Catalysed by phosphoenolpyruvate carboxykinase (ATP): U5G49_004420.
- Pyruvate => Oxaloacetate. ATP + Pyruvate + HCO3- <=> ADP + Orthophosphate + Oxaloacetate (R00344, EC 6.4.1.1). Catalysed by pyruvate carboxylase: pyc (U5G49_004290).

The pathway described above: Citrate cycle (TCA cycle) - Rhizobium indigoferae
KEGG pathway rif00020
Class: Metabolism > Carbohydrate metabolism

Modules complete in this genome
- Citrate cycle, first carbon oxidation, oxaloacetate => 2-oxoglutarate (M00010)
- Citrate cycle, second carbon oxidation, 2-oxoglutarate => oxaloacetate (M00011)
- Citrate cycle (TCA cycle, Krebs cycle) (M00009)
- Pyruvate oxidation, pyruvate => acetyl-CoA (M00307)
